Organism: Tarenaya hassleriana
Source: MapMan bin assignment (PLAZA 5.0)

Genes assigned to this bin (2):
- THA.LOC104805285
- THA.LOC104825663

MapMan bin: Solute transport > carrier-mediated transport > phosphate transporter (PHT2)
Identifier: 24.2.17
Parent bin: Solute transport > carrier-mediated transport
